Coenzyme A biosynthesis in Malaciobacter pacificus

Class: Cofactor biosynthesis. Proteins placed by automatic annotation (unreviewed entries).

Sub-pathway: CoA from (R)-pantothenate
Step 1 of 5: pantothenate kinase (EC 2.7.1.33). Genes: coaX (APAC_0345, A0A5C2H3F9)
  (R)-pantothenate + ATP = (R)-4'-phosphopantothenate + ADP + H(+) [RHEA:16373]
Step 3 of 5: phosphopantothenoylcysteine decarboxylase (EC 4.1.1.36); phosphopantothenate--cysteine ligase (CTP) (EC 6.3.2.5). Genes: dfp (APAC_2440, A0A5C2HF86)
  N-[(R)-4-phosphopantothenoyl]-L-cysteine + H(+) = (R)-4'-phosphopantetheine + CO2 [RHEA:16793]
  (R)-4'-phosphopantothenate + L-cysteine + CTP = N-[(R)-4-phosphopantothenoyl]-L-cysteine + CMP + diphosphate + H(+) [RHEA:19397]
Step 4 of 5: pantetheine-phosphate adenylyltransferase (EC 2.7.7.3). Genes: coaD (APAC_1236, A0A5C2HA23)
  (R)-4'-phosphopantetheine + ATP + H(+) = 3'-dephospho-CoA + diphosphate [RHEA:19801]
Step 5 of 5: dephospho-CoA kinase (EC 2.7.1.24). Genes: coaE (APAC_0128, A0A5C2H519)
  3'-dephospho-CoA + ATP = ADP + CoA + H(+) [RHEA:18245]
